Selenocysteinyl-tRNA(Sec) biosynthesis in Sphingobium xenophagum

Class: Aminoacyl-tRNA biosynthesis. Proteins placed by automatic annotation (unreviewed entries).

Sub-pathway: L-seryl-tRNA(Sec) from L-serine and tRNA(Sec)
Step 1 of 1: serine--tRNA ligase (EC 6.1.1.11). Genes: serS (MBESOW_P1730, A0A401J1I6)
  tRNA(Sec) + L-serine + ATP = L-seryl-tRNA(Sec) + AMP + diphosphate + H(+) [RHEA:42580]
  tRNA(Ser) + L-serine + ATP = L-seryl-tRNA(Ser) + AMP + diphosphate + H(+) [RHEA:12292]
